Polypeptide chain elongation in Extensimonas vulgaris

Class: Protein biosynthesis. Proteins placed by automatic annotation (unreviewed entries).

Other members. Genes: efp (DFR45_10994, A0A369AGL1)
